A KEGG organism pathway
Organism: Vibrio neocaledonicus (Prokaryotes > Bacteria > other Gammaproteobacteria > Vibrio)
Projected from a reference pathway through KEGG orthologs, so not all of it need apply to this organism.
Only part of this genome's gene assignments is listed here.

Reaction sequence 1:
(1) L-Tyrosine <=> 3-(4-Hydroxyphenyl)pyruvate. L-Tyrosine + 2-Oxoglutarate <=> 3-(4-Hydroxyphenyl)pyruvate + L-Glutamate (R00734, EC 2.6.1.1, 2.6.1.57, 2.6.1.9). Catalysed by aspartate aminotransferase: D3H41_18130; histidinol-phosphate aminotransferase: D3H41_05725; aromatic-amino-acid transaminase: D3H41_10410.
(2) 3-(4-Hydroxyphenyl)pyruvate => Homogentisate. 3-(4-Hydroxyphenyl)pyruvate + Oxygen <=> Homogentisate + CO2 (R02521, EC 1.13.11.27). Catalysed by 4-hydroxyphenylpyruvate dioxygenase: hppD (D3H41_06670).
(3) Homogentisate => 4-Maleylacetoacetate. Homogentisate + Oxygen <=> 4-Maleylacetoacetate (R02519, EC 1.13.11.5). Catalysed by homogentisate 1,2-dioxygenase: D3H41_06675.
(4) 4-Maleylacetoacetate <=> 4-Fumarylacetoacetate (R03181, EC 5.2.1.2). Catalysed by maleylacetoacetate isomerase: maiA (D3H41_06685).
(5) 4-Fumarylacetoacetate => Acetoacetate + Fumarate. Acetoacetate + Fumarate <=> 4-Fumarylacetoacetate + H2O (R01364, EC 3.7.1.2). Catalysed by fumarylacetoacetate (FAA) hydrolase: D3H41_06680.

Further reactions:
- 5-Carboxymethyl-2-hydroxymuconate <=> 5-Carboxy-2-oxohept-3-enedioate (R04379, EC 5.3.3.10). Catalysed by 5-carboxymethyl-2-hydroxymuconate isomerase: D3H41_01195.
- Succinate semialdehyde => Succinate. Succinate semialdehyde + NAD+ + H2O <=> Succinate + NADH + H+ (R00713, EC 1.2.1.16). Catalysed by succinate-semialdehyde dehydrogenase / glutarate-semialdehyde dehydrogenase: D3H41_06820, D3H41_14280.
- Succinate semialdehyde => Succinate. Succinate semialdehyde + NADP+ + H2O <=> Succinate + NADPH + H+ (R00714, EC 1.2.1.16, 1.2.1.79). Catalysed by succinate-semialdehyde dehydrogenase / glutarate-semialdehyde dehydrogenase: D3H41_06820, D3H41_14280.
- 3,4-Dihydroxyphenylethyleneglycol <=> 3,4-Dihydroxymandelaldehyde. 3,4-Dihydroxyphenylethyleneglycol + NAD+ <=> 3,4-Dihydroxymandelaldehyde + NADH + H+ (R04880, EC 1.1.1.1). Catalysed by alcohol dehydrogenase: D3H41_17060; S-(hydroxymethyl)glutathione dehydrogenase / alcohol dehydrogenase: D3H41_22210; acetaldehyde dehydrogenase / alcohol dehydrogenase: D3H41_11660; alcohol dehydrogenase: D3H41_25110.

The pathway described above: Tyrosine metabolism - Vibrio neocaledonicus
KEGG pathway vnl00350
Class: Metabolism > Amino acid metabolism

Modules complete in this genome:
- Tyrosine degradation, tyrosine => homogentisate (M00044)
